Organism: Miscanthus sinensis
Source: MapMan bin assignment (PLAZA 5.0)

Genes assigned to this bin (2):
- Misin11G192200
- Misin12G193300

MapMan bin: RNA biosynthesis > DNA-dependent RNA polymerase (Pol) complexes > Pol IV catalytic components > subunit 1
Identifier: 15.1.4.1
Parent bin: RNA biosynthesis > DNA-dependent RNA polymerase (Pol) complexes > Pol IV catalytic components
